# RNA biosynthesis > DNA-dependent RNA polymerase (Pol) complexes > Pol I-V shared regulatory components > subunit 5

Organism: Pisum sativum
Source: MapMan bin assignment (PLAZA 5.0)

Genes assigned to this bin (4):
Psat1g044160 Psat3g077800 Psat4g227120 Psat5g217600

Identifier: 15.1.6.3
Parent bin: RNA biosynthesis > DNA-dependent RNA polymerase (Pol) complexes > Pol I-V shared regulatory components
